Organism: Tessaracoccus oleiagri. Proteins placed by automatic annotation (unreviewed entries).

Sub-pathway: UDP-N-acetyl-alpha-D-glucosamine from N-acetyl-alpha-D-glucosamine 1-phosphate
Step 1 of 1: UDP-N-acetylglucosamine diphosphorylase (EC 2.7.7.23); glucosamine-1-phosphate N-acetyltransferase (EC 2.3.1.157). Genes: glmU (SAMN04488242_1511, A0A1G9JXN7)
  N-acetyl-alpha-D-glucosamine 1-phosphate + UTP + H(+) = UDP-N-acetyl-alpha-D-glucosamine + diphosphate [RHEA:13509]
  alpha-D-glucosamine 1-phosphate + acetyl-CoA = N-acetyl-alpha-D-glucosamine 1-phosphate + CoA + H(+) [RHEA:13725]

Pathway: UDP-N-acetyl-alpha-D-glucosamine biosynthesis (nucleotide-sugar biosynthesis) in Tessaracoccus oleiagri.
